Ascorbate and aldarate metabolism - Bacillus pseudomycoides 219298
KEGG pathway bmyc00053
Organism: Bacillus pseudomycoides 219298 (Prokaryotes > Bacteria > Bacilli > Bacillus)
Genes are placed on KEGG's reference pathway by orthology. The organism may not use every step.
Class: Metabolism > Carbohydrate metabolism

UDP-GlcA/GalA biosynthesis, UDP-Glc => UDP-GlcA => UDP-GalA (module M00999, complete in this genome)
1. UDP-glucose => UDP-glucuronate. UDP-glucose + H2O + 2 NAD+ <=> UDP-glucuronate + 2 NADH + 2 H+ (R00286, EC 1.1.1.22). Catalysed by UDPglucose 6-dehydrogenase: ywqF (DJ92_2253).
2. UDP-glucuronate <=> UDP-D-galacturonate (R01385, EC 5.1.3.6). Catalysed by UDP-glucuronate 4-epimerase: DJ92_1612.

Further reactions
D-Glucuronolactone <=> D-Glucarate. D-Glucuronolactone + NAD+ + 2 H2O <=> D-Glucarate + NADH + H+ (R02957, EC 1.2.1.3). Catalysed by aldehyde dehydrogenase (NAD+): DJ92_3932, DJ92_5010, DJ92_5297, DJ92_537.
2,5-Dioxopentanoate <=> 2-Oxoglutarate. 2,5-Dioxopentanoate + NADP+ + H2O <=> 2-Oxoglutarate + NADPH + H+ (R00264, EC 1.2.1.3). Catalysed by aldehyde dehydrogenase (NAD+): DJ92_3932, DJ92_5010, DJ92_5297, DJ92_537.

Modules complete in this genome
UDP-GlcA/GalA biosynthesis, UDP-Glc => UDP-GlcA => UDP-GalA (M00999)
